Isopentenyl diphosphate biosynthesis via DXP pathway in Sphaerochaeta pleomorpha str. Grapes

Class: Isoprenoid biosynthesis. Proteins placed by automatic annotation (unreviewed entries).

Sub-pathway: isopentenyl diphosphate from 1-deoxy-D-xylulose 5-phosphate
Step 1 of 6: 1-deoxy-D-xylulose-5-phosphate reductoisomerase (EC 1.1.1.267). Genes: dxr (SpiGrapes_0648, G8QXY5)
  2-C-methyl-D-erythritol 4-phosphate + NADP(+) = 1-deoxy-D-xylulose 5-phosphate + NADPH + H(+) [RHEA:13717]
Step 3 of 6: 4-(cytidine 5'-diphospho)-2-C-methyl-D-erythritol kinase (EC 2.7.1.148). Genes: ispE (SpiGrapes_3016, G8QYB9)
  4-CDP-2-C-methyl-D-erythritol + ATP = 4-CDP-2-C-methyl-D-erythritol 2-phosphate + ADP + H(+) [RHEA:18437]
Step 4 of 6: 2-C-methyl-D-erythritol 2,4-cyclodiphosphate synthase (EC 4.6.1.12). Genes: ispF (SpiGrapes_1244, G8QT93)
  4-CDP-2-C-methyl-D-erythritol 2-phosphate = 2-C-methyl-D-erythritol 2,4-cyclic diphosphate + CMP [RHEA:23864]
Step 5 of 6: (E)-4-hydroxy-3-methylbut-2-enyl-diphosphate synthase (flavodoxin) (EC 1.17.7.3). Genes: ispG (SpiGrapes_0351, G8QVH6)
  (2E)-4-hydroxy-3-methylbut-2-enyl diphosphate + oxidized [flavodoxin] + H2O + 2 H(+) = 2-C-methyl-D-erythritol 2,4-cyclic diphosphate + reduced [flavodoxin] [RHEA:43604]
Step 6 of 6: 4-hydroxy-3-methylbut-2-enyl diphosphate reductase (EC 1.17.7.4). Genes: ispH (SpiGrapes_2086, G8QR25)
  isopentenyl diphosphate + 2 oxidized [2Fe-2S]-[ferredoxin] + H2O = (2E)-4-hydroxy-3-methylbut-2-enyl diphosphate + 2 reduced [2Fe-2S]-[ferredoxin] + 2 H(+) [RHEA:24488]
  dimethylallyl diphosphate + 2 oxidized [2Fe-2S]-[ferredoxin] + H2O = (2E)-4-hydroxy-3-methylbut-2-enyl diphosphate + 2 reduced [2Fe-2S]-[ferredoxin] + 2 H(+) [RHEA:24825]
